CTP biosynthesis via de novo pathway in Diplodia corticola

Class: Pyrimidine metabolism. Proteins placed by automatic annotation (unreviewed entries).

Sub-pathway: CTP from UDP
Step 2 of 2: CTP synthase (glutamine hydrolyzing) (EC 6.3.4.2). Genes: BKCO1_13000110 (A0A1J9R3S1)
  UTP + L-glutamine + ATP + H2O = CTP + L-glutamate + ADP + phosphate + 2 H(+) [RHEA:26426]
